Kbtbd7
Organism: Rattus norvegicus (translated from human by orthology)
Evidence: text mining, prediction, high-throughput screens or automatic expansion of pathway diagrams; not curated as such by hand
Identifier: A0A8I6AT07

Text-mined or predicted regulation:
- Transcription factors without a cited paper, each regulates transcription of Kbtbd7: E2f4, Egr1, Ets1, Fos, Foxa1, Tfap2c [PAZAR, DoRothEA confidence D]; Six5 [ENCODE-proximal]